4-aminobutanoate degradation IV

Organism: Glycine max
Source: SoyCyc table of 20230103 (computationally predicted pathway/genome database)

Identifier: PWY-6473
Synonyms: GABA metabolism during fruit ripening; 4-aminobutyrate degradation IV; 4-aminobutanoic acid degradation IV
Pathway class: 4-Aminobutanoate Degradation
Evidence in the reference record: computational

Summary (from the reference record of this pathway):
General background: 4-aminobutyrate (syn. γ-aminobutyrate - GABA), a non-protein amino acid represents an important component of the free amino acid pool in plants [PMID 10529826]. It has been demonstrated that GABA is involved in many physiological incidents in plants such as stress protection, contribution to C:N balance, regulation of cytosolic pH, defense against pathogens, and a role of osmoregulation in the cell (for comprehensive review see [PMID 15003233]. In addition a new role has been attributed to GABA, the role of a signaling compound involved in plant glutamate regulation [PMID 14624837] [PMID 15003233]. About the pathway: The degradation of γ:-aminobutyrate (also referred to as GABA shunt) comprises basically three enzymatic steps, a decarboyxlation step from glutamate (compare L-glutamate degradation IV), a transamination step that converts GABA into succinic semialdehyde followed by a dehydrogenase that forms succinate. Succinate than may enter the TCA cycle II (plants and fungi) which is a central component of carbohydrate metabolism. The following enzyme, succinic semialdehyde dehydrogenase (SSADH) can catalyze the turnover of the semialdehyde to succinate either using NAD or NADP as cofactors. So far only the NAD-dependent succinic semialdehyde dehydrogenase has been identified and characterized in <Arabidopsis thaliana [PMID 12740438] [PMID 10517851]. Arabiodpsis mutants deficient in SSADH are characterized by the accumulation of reactive oxygen intermediates (ROI) that causes necrotic lesions and dwarfism. Moreover these plants accumulate γ-hydroxybutyrate a side product which may be the reason for observed aberrant phenotypes indicating a possible relationship between GABA shunt and the occurrence of ROI [PMID 15642352]. About This Pathway 4-aminobutanoate is a neurotransmitter inhibitor and is known to lower the blood pressure in humans [PMID 12627188]. The foods containing 4-aminobutanoate or GABA receives a lot of attention due to their known human health benefits. Wheat germ, wine and chocolate are some of the food products containing 4-aminobutanoate. Several plants synthesize GABA under stress conditions such as anaerobic conditions, low pH, low or high temperatures, darkness, and mechanical manipulation. GABA in plants provides protection against oxidative stress, and is also involved in pollen growth and development. Solanum lycopersicum plants have relatively higher levels of GABA [PMID 17955994], the molecular mechanism underlying GABA accumulation and catabolism is only now being revealed with several enzymes in this pathways being cloned and characterized [PMID 18713763]. It is currently assumed that the main GABA transaminase in plants utilizes pyruvate rather than 2-ketoglutarate. In Arabidopsis thaliana, only the AT3G22200-LER gene, which encodes a pyruvate-dependent transminase (GABA-TP), have been isolated. In an in vitro study, recombinant Arabidopsis GABA-TP used pyruvate and glyoxylate but not 2;-ketoglutarate as an amine acceptor. The GABA contents in flowers of an Arabidopsis GABA-TP-disrupted mutant were 100-fold higher than those measured in wild-type plants [PMID 12859897]. Transaminase activity has also been studied in soybean seeds, rice roots, tobacco leaves, radish mature leaves, tomato leaves and potato tubers, and in all of these cases, pyruvate-dependent activities were 1.2-19 times higher than 2-ketoglutarate-dependent activities [PMID 16658005, 16663565]. The dehydrogenases studied from plants so far appear to prefer NAD [PMID 18713763].

Reaction steps:
1. 4-aminobutanoate + pyruvate => succinate semialdehyde + L-alanine (EC 2.6.1.96; RXN-6902)
   enzyme: gamma aminobutyrate transaminase, encoded by Glyma.12G022300, Glyma.11G096200, Glyma.03G057900, Glyma.19G055966
2. succinate semialdehyde + H2O + NAD+ => succinate + NADH + 2 H+ (EC 1.2.1.24; SUCCINATE-SEMIALDEHYDE-DEHYDROGENASE-RXN)
   enzyme: succinate semialdehyde dehydrogenase (NAD+), encoded by Glyma.16G028700, Glyma.08G163700, Glyma.15G263500, Glyma.07G059800, Glyma.14G019500

Genes (9): Glyma.12G022300, Glyma.11G096200, Glyma.03G057900, Glyma.19G055966, Glyma.16G028700, Glyma.08G163700, Glyma.15G263500, Glyma.07G059800, Glyma.14G019500
